Organism: Methanothermococcus okinawensis IH1. Proteins placed by automatic annotation (unreviewed entries).

Sub-pathway: (S)-tetrahydrodipicolinate from L-aspartate
Step 1 of 4: aspartate kinase (EC 2.7.2.4). Genes: Metok_1460 (F8AK56)
  L-aspartate + ATP = 4-phospho-L-aspartate + ADP [RHEA:23776]
Step 2 of 4: aspartate-semialdehyde dehydrogenase (EC 1.2.1.11). Genes: asd (Metok_0666, F8ALW9)
  L-aspartate 4-semialdehyde + phosphate + NADP(+) = 4-phospho-L-aspartate + NADPH + H(+) [RHEA:24284]
Step 3 of 4: 4-hydroxy-tetrahydrodipicolinate synthase (EC 4.3.3.7). Genes: dapA (Metok_1265, F8AJN9)
  L-aspartate 4-semialdehyde + pyruvate = (2S,4S)-4-hydroxy-2,3,4,5-tetrahydrodipicolinate + H2O + H(+) [RHEA:34171]
Step 4 of 4: 4-hydroxy-tetrahydrodipicolinate reductase (EC 1.17.1.8). Genes: dapB (Metok_1423, F8ALU2)
  (S)-2,3,4,5-tetrahydrodipicolinate + NADP(+) + H2O = (2S,4S)-4-hydroxy-2,3,4,5-tetrahydrodipicolinate + NADPH + H(+) [RHEA:35331]
  (S)-2,3,4,5-tetrahydrodipicolinate + NAD(+) + H2O = (2S,4S)-4-hydroxy-2,3,4,5-tetrahydrodipicolinate + NADH + H(+) [RHEA:35323]

Sub-pathway: DL-2,6-diaminopimelate from LL-2,6-diaminopimelate
Step 1 of 1: diaminopimelate epimerase (EC 5.1.1.7). Genes: dapF (Metok_0134, F8AN04)
  (2S,6S)-2,6-diaminopimelate = meso-2,6-diaminopimelate [RHEA:15393]

Sub-pathway: L-lysine from DL-2,6-diaminopimelate
Step 1 of 1: diaminopimelate decarboxylase (EC 4.1.1.20). Genes: lysA (Metok_0137, F8AN07)
  meso-2,6-diaminopimelate + H(+) = L-lysine + CO2 [RHEA:15101]

Pathway: L-lysine biosynthesis via DAP pathway (amino-acid biosynthesis) in Methanothermococcus okinawensis IH1.
